Organism: Bacteroides intestinalis. Proteins placed by automatic annotation (unreviewed entries).

Sub-pathway: L-valine from pyruvate
Step 1 of 4: acetolactate synthase (EC 2.2.1.6). Genes: ilvN (EAJ06_22560, A0A139KNW1), ilvB (EAJ06_22565, A0A4V1YTV1)
  2 pyruvate + H(+) = (2S)-2-acetolactate + CO2 [RHEA:25249]
Step 3 of 4: dihydroxy-acid dehydratase (EC 4.2.1.9). Genes: ilvD (EAJ06_22570, A0A4Q5GZI0)
  (2R,3R)-2,3-dihydroxy-3-methylpentanoate = (S)-3-methyl-2-oxopentanoate + H2O [RHEA:27694]
  (2R)-2,3-dihydroxy-3-methylbutanoate = 3-methyl-2-oxobutanoate + H2O [RHEA:24809]
Step 4 of 4: branched-chain-amino-acid transaminase (EC 2.6.1.42). Genes: EAJ06_16060 (A0A414L2U0)
  L-leucine + 2-oxoglutarate = 4-methyl-2-oxopentanoate + L-glutamate [RHEA:18321]
  L-valine + 2-oxoglutarate = 3-methyl-2-oxobutanoate + L-glutamate [RHEA:24813]
  L-isoleucine + 2-oxoglutarate = (S)-3-methyl-2-oxopentanoate + L-glutamate [RHEA:24801]

Not placed at a step:
Other members. Genes: ilvC (EAJ06_22550, A0A139KNV8)

Pathway: L-valine biosynthesis (amino-acid biosynthesis) in Bacteroides intestinalis.
